L-rhamnose degradation in Melioribacter roseus P3M-2

Class: Carbohydrate degradation. Proteins placed by automatic annotation (unreviewed entries).

Sub-pathway: glycerone phosphate from L-rhamnose
Step 1 of 3: L-rhamnose isomerase (EC 5.3.1.14). Genes: rhaA (MROS_0074, I6ZW68)
  L-rhamnopyranose = L-rhamnulose [RHEA:23160]
